MapMan bin: Vesicle trafficking > post-Golgi trafficking > target membrane fusion > membrane fusion complexes > Qb-type SNARE components
Species: Aegilops tauschii
Database: MapMan bin assignment (PLAZA 5.0)
Identifier: 22.3.5.1.2
Parent bin: Vesicle trafficking > post-Golgi trafficking > target membrane fusion > membrane fusion complexes
Child terms with annotated genes: Vesicle trafficking > post-Golgi trafficking > target membrane fusion > membrane fusion complexes > Qb-type SNARE components > VTI-group component (3); Vesicle trafficking > post-Golgi trafficking > target membrane fusion > membrane fusion complexes > Qb-type SNARE components > membrin-group component (1); Vesicle trafficking > post-Golgi trafficking > target membrane fusion > membrane fusion complexes > Qb-type SNARE components > GOS-group component (1); Vesicle trafficking > post-Golgi trafficking > target membrane fusion > membrane fusion complexes > Qb-type SNARE components > NPSN-group component (3); Vesicle trafficking > post-Golgi trafficking > target membrane fusion > membrane fusion complexes > Qb-type SNARE components > Sec20-group component (3)

Vesicle trafficking > post-Golgi trafficking > target membrane fusion > membrane fusion complexes > Qb-type SNARE components > VTI-group component (3):
- AET1Gv20877600
- AET3Gv20505000
- AET3Gv20615300

Vesicle trafficking > post-Golgi trafficking > target membrane fusion > membrane fusion complexes > Qb-type SNARE components > membrin-group component (1):
AET4Gv20020500

Vesicle trafficking > post-Golgi trafficking > target membrane fusion > membrane fusion complexes > Qb-type SNARE components > GOS-group component (1):
- AET5Gv20546500

Vesicle trafficking > post-Golgi trafficking > target membrane fusion > membrane fusion complexes > Qb-type SNARE components > NPSN-group component (3):
- AET2Gv20307800
- AET4Gv20379300
- AET7Gv20942400

Vesicle trafficking > post-Golgi trafficking > target membrane fusion > membrane fusion complexes > Qb-type SNARE components > Sec20-group component (3):
- AET1Gv20114600
- AET3Gv20165000
- AET6Gv20645500
